Pyridoxine 5'-phosphate biosynthesis in Proteus mirabilis HI4320

Class: Cofactor biosynthesis. Proteins placed by automatic annotation (unreviewed entries).

Sub-pathway: pyridoxine 5'-phosphate from D-erythrose 4-phosphate
Step 4 of 5: 4-hydroxythreonine-4-phosphate dehydrogenase (EC 1.1.1.262). Genes: pdxA (PMI2333, B4F2I1)
  4-(phosphooxy)-L-threonine + NAD(+) = 3-amino-2-oxopropyl phosphate + CO2 + NADH [RHEA:32275]
Step 5 of 5: pyridoxine 5'-phosphate synthase (EC 2.6.99.2). Genes: pdxJ (PMI1885, B4F044)
  3-amino-2-oxopropyl phosphate + 1-deoxy-D-xylulose 5-phosphate = pyridoxine 5'-phosphate + phosphate + 2 H2O + H(+) [RHEA:15265]
